Pathway: Glycerophospholipid metabolism - Mycolicibacterium sp. HK-90
KEGG pathway myh00564
Organism: Mycolicibacterium sp. HK-90 (Prokaryotes > Bacteria > Actinomycetota > Mycolicibacterium)
The steps and any description are KEGG's general ones. This genome's genes are matched to them by orthology.
Class: Metabolism > Lipid metabolism

[Phosphatidylethanolamine (PE) biosynthesis, PA => PS => PE (module M00093, complete in this genome)]
1) Phosphatidate => CDP-diacylglycerol. CTP + Phosphatidate <=> Diphosphate + CDP-diacylglycerol (R01799, EC 2.7.7.41). Catalysed by phosphatidate cytidylyltransferase: QU592_11880.
2) CDP-diacylglycerol => Phosphatidylserine. CDP-diacylglycerol + L-Serine <=> CMP + Phosphatidylserine (R01800, EC 2.7.8.8). Catalysed by CDP-diacylglycerol---serine O-phosphatidyltransferase: pssA (QU592_04560).
3) Phosphatidylserine => Phosphatidylethanolamine. Phosphatidylserine <=> Phosphatidylethanolamine + CO2 (R02055, EC 4.1.1.65). Catalysed by phosphatidylserine decarboxylase: QU592_04565.

[Further reactions]
- 1,2-Diacyl-sn-glycerol => Phosphatidate. ATP + 1,2-Diacyl-sn-glycerol <=> ADP + Phosphatidate (R02240, EC 2.7.1.107). Catalysed by diacylglycerol kinase (ATP): QU592_19310.
- sn-Glycero-3-phosphocholine => sn-Glycerol 3-phosphate + Choline. sn-Glycero-3-phosphocholine + H2O <=> Choline + sn-Glycerol 3-phosphate (R01030, EC 3.1.4.46). Catalysed by glycerophosphoryl diester phosphodiesterase: QU592_27755, QU592_29775.
- sn-Glycerol 3-phosphate <=> Glycerone phosphate. sn-Glycerol 3-phosphate + NAD+ <=> Glycerone phosphate + NADH + H+ (R00842, EC 1.1.1.94). Catalysed by glycerol-3-phosphate dehydrogenase (NAD(P)+): QU592_05555, QU592_11250.
- 1-Acyl-sn-glycerol 3-phosphate => Phosphatidate. Phosphatidate + CoA <=> 1-Acyl-sn-glycerol 3-phosphate + Acyl-CoA (R02241, EC 2.3.1.51). Catalysed by 1-acyl-sn-glycerol-3-phosphate acyltransferase: QU592_18665.
- sn-Glycerol 3-phosphate <=> Glycerone phosphate. sn-Glycerol 3-phosphate + NADP+ <=> Glycerone phosphate + NADPH + H+ (R00844, EC 1.1.1.94). Catalysed by glycerol-3-phosphate dehydrogenase (NAD(P)+): QU592_05555, QU592_11250.
- sn-Glycerol 3-phosphate <=> Glycerone phosphate. sn-Glycerol 3-phosphate + FAD <=> Glycerone phosphate + FADH2 (R00848, EC 1.1.5.3). Catalysed by glycerol-3-phosphate dehydrogenase: QU592_08545, QU592_19295, QU592_27420.
- sn-Glycerol 3-phosphate => 1-Acyl-sn-glycerol 3-phosphate. sn-Glycerol 3-phosphate + Acyl-CoA <=> 1-Acyl-sn-glycerol 3-phosphate + CoA (R00851, EC 2.3.1.15). Catalysed by glycerol-3-phosphate O-acyltransferase: QU592_20740.
- Ethanolamine <=> Acetaldehyde. Ethanolamine <=> Acetaldehyde + Ammonia (R00749, EC 4.3.1.7). Catalysed by ethanolamine ammonia-lyase large subunit: QU592_07200; ethanolamine ammonia-lyase small subunit: eutC (QU592_07205).
- sn-Glycero-3-phosphoethanolamine => Ethanolamine + sn-Glycerol 3-phosphate. sn-Glycero-3-phosphoethanolamine + H2O <=> Ethanolamine + sn-Glycerol 3-phosphate (R01470, EC 3.1.4.46). Catalysed by glycerophosphoryl diester phosphodiesterase: QU592_27755, QU592_29775.
- CDP-diacylglycerol => Phosphatidylglycerophosphate. CDP-diacylglycerol + sn-Glycerol 3-phosphate <=> CMP + Phosphatidylglycerophosphate (R01801, EC 2.7.8.5). Catalysed by CDP-diacylglycerol---glycerol-3-phosphate 3-phosphatidyltransferase: pgsA (QU592_12580).
- CDP-diacylglycerol + Phosphatidylglycerol => Cardiolipin. Phosphatidylglycerol + CDP-diacylglycerol <=> Cardiolipin + CMP (R02030, EC 2.7.8.41). Catalysed by cardiolipin synthase (CMP-forming): QU592_17095.

[Modules complete in this genome]
- Phosphatidylethanolamine (PE) biosynthesis, PA => PS => PE (M00093)
